Organism: Utricularia gibba
Source: MapMan bin assignment (PLAZA 5.0)

Component mtRPS2 (1):
unitig_0.g1363

Component mtRPS12 (1):
unitig_87.g28032

Component mtRPS13 or psRPS13 (1):
unitig_87.g27937

Component mtRPS15 (1):
unitig_27.g24954

Component mtRPS17 (1):
unitig_26.g9124

Component mtRPS18 (1):
unitig_26.g9973

Component mtRPS21 or psRPS21 (2):
unitig_52.g17266, unitig_52.g17653

Component mtRPS4 (1):
unitig_87.g28026

Component mtRPS5 (1):
unitig_736.g22500

Component mtRPS6 (3):
unitig_46.g18303, unitig_46.g18374, unitig_48.g30288

Component mtRPS9 (1):
unitig_0.g1076

Component mtRPS11 (1):
unitig_0.g2835

MapMan bin: Protein biosynthesis > organelle machinery > mitochondrial ribosome > small ribosomal subunit proteome
Identifier: 17.7.1.2
Parent bin: Protein biosynthesis > organelle machinery > mitochondrial ribosome
Child terms with annotated genes: Protein biosynthesis > organelle machinery > mitochondrial ribosome > small ribosomal subunit proteome > component mtRPS2 (1); Protein biosynthesis > organelle machinery > mitochondrial ribosome > small ribosomal subunit proteome > component mtRPS12 (1); Protein biosynthesis > organelle machinery > mitochondrial ribosome > small ribosomal subunit proteome > component mtRPS13 or psRPS13 (1); Protein biosynthesis > organelle machinery > mitochondrial ribosome > small ribosomal subunit proteome > component mtRPS15 (1); Protein biosynthesis > organelle machinery > mitochondrial ribosome > small ribosomal subunit proteome > component mtRPS17 (1); Protein biosynthesis > organelle machinery > mitochondrial ribosome > small ribosomal subunit proteome > component mtRPS18 (1); Protein biosynthesis > organelle machinery > mitochondrial ribosome > small ribosomal subunit proteome > component mtRPS21 or psRPS21 (2); Protein biosynthesis > organelle machinery > mitochondrial ribosome > small ribosomal subunit proteome > component mtRPS4 (1); Protein biosynthesis > organelle machinery > mitochondrial ribosome > small ribosomal subunit proteome > component mtRPS5 (1); Protein biosynthesis > organelle machinery > mitochondrial ribosome > small ribosomal subunit proteome > component mtRPS6 (3); Protein biosynthesis > organelle machinery > mitochondrial ribosome > small ribosomal subunit proteome > component mtRPS9 (1); Protein biosynthesis > organelle machinery > mitochondrial ribosome > small ribosomal subunit proteome > component mtRPS11 (1)
